# Cell wall organisation > lignin > monolignol conjugation and polymerization > lignin peroxidase

Organism: Oryza sativa Kitaake
Source: MapMan bin assignment (PLAZA 5.0)

Genes assigned to this bin (4):
OsKitaake01g116400 OsKitaake01g116500 OsKitaake01g200000 OsKitaake04g128800

Identifier: 21.6.2.3
Parent bin: Cell wall organisation > lignin > monolignol conjugation and polymerization
